Organism: Setaria italica

Inferred computationally, by protein orthology, from the curated rice pathway; names of forms and residue numbers follow that pathway's proteins.

Steps (the source gives no order):

1. Conversion of HPP to HGTA
Equation: HPP + O2 → CO2 + HGTA
Location: cytosol
Catalyst: Homologues of 4-hydroxylphenyl pyruvate dehydrogenase/glyoxalase family protein, 4-hydroxyphenylpyruvate dioxygenase activity (EC 1.13.11.27)
Where:
  HPP = 3-(4-hydroxyphenyl)pyruvate
  HGTA = homogentisate
  Homologues of 4-hydroxylphenyl pyruvate dehydrogenase/glyoxalase family protein = any of SETIT_017353mg, LOC101764497
Follows, from another pathway: Tyrosine aminotransferase
Leads on, in another pathway, to: Homogentisate 1,2-dioxygenase

2. Conversion of gamma-tocopherol to alpha-tocopherol
Equation: AdoMet + gamma-tocopherol → AdoHcy + alpha-tocopherol
Location: chloroplast stroma
Where:
  AdoMet = S-adenosyl-L-methionine zwitterion
  AdoHcy = S-adenosyl-L-homocysteine zwitterion
  alpha-tocopherol = (R,R,R)-alpha-tocopherol

3. Conversion of delta-tocopherol to beta-tocopherol
Equation: delta-tocopherol + AdoMet → beta-tocopherol + AdoHcy
Location: chloroplast stroma
Catalyst: LOC101778567, tocopherol C-methyltransferase activity (EC 2.1.1.95)

Genes (3): LOC101764497, LOC101778567, SETIT_017353mg

Pathway: Vitamin E biosynthesis
Plant Reactome R-SIT-1119287; GO: vitamin E biosynthetic process (GO:0010189)

Parent pathway: Cofactor biosyntheses